RNA biosynthesis > RNA polymerase I-dependent transcription > transcription termination factor *(TTF1)
Solanum tuberosum, MapMan bin assignment (Mercator4 v7, UniTato)

Identifier: 14.2.4
Parent bin: RNA biosynthesis > RNA polymerase I-dependent transcription

Genes assigned to this bin (4):
Soltu.DM.03G024010, Soltu.DM.03G010730, Soltu.DM.03G023990, Soltu.DM.08G000740
